Organism: Methylocaldum marinum. Proteins placed by automatic annotation (unreviewed entries).

Sub-pathway: precorrin-2 from uroporphyrinogen III
Step 1 of 1: uroporphyrinogen-III C-methyltransferase (EC 2.1.1.107); precorrin-2 dehydrogenase (EC 1.3.1.76); sirohydrochlorin ferrochelatase (EC 4.99.1.4). Genes: cysG (sS8_1575, A0A250KPC9)
  uroporphyrinogen III + 2 S-adenosyl-L-methionine = precorrin-2 + 2 S-adenosyl-L-homocysteine + H(+) [RHEA:32459]
  precorrin-2 + NAD(+) = sirohydrochlorin + NADH + 2 H(+) [RHEA:15613]
  siroheme + 2 H(+) = sirohydrochlorin + Fe(2+) [RHEA:24360]

Pathway: siroheme biosynthesis (porphyrin-containing compound metabolism) in Methylocaldum marinum.
